A KEGG organism pathway
Organism: Corynebacterium choanae (Prokaryotes > Bacteria > Actinomycetota > Corynebacterium)
Derived from the reference map by orthology, which does not show that the pathway is active here.

Reaction sequence 1
1) L-Glutamate => N-Acetyl-L-glutamate. Acetyl-CoA + L-Glutamate <=> CoA + N-Acetyl-L-glutamate (R00259, EC 2.3.1.1). Catalysed by glutamate N-acetyltransferase / amino-acid N-acetyltransferase: argJ (CCHOA_05315); N-acetylglutamate synthase: mshD1 (CCHOA_01340).
2) N-Acetyl-L-glutamate => N-Acetyl-L-glutamate 5-phosphate. ATP + N-Acetyl-L-glutamate <=> ADP + N-Acetyl-L-glutamate 5-phosphate (R02649, EC 2.7.2.8). Catalysed by acetylglutamate kinase: argB (CCHOA_05320).
3) N-Acetyl-L-glutamate 5-phosphate => N-Acetyl-L-glutamate 5-semialdehyde. N-Acetyl-L-glutamate 5-semialdehyde + Orthophosphate + NADP+ <=> N-Acetyl-L-glutamate 5-phosphate + NADPH + H+ (R03443, EC 1.2.1.38). Catalysed by N-acetyl-gamma-glutamyl-phosphate reductase: argC (CCHOA_05310).
4) N-Acetyl-L-glutamate 5-semialdehyde => N-Acetylornithine. N-Acetylornithine + 2-Oxoglutarate <=> N-Acetyl-L-glutamate 5-semialdehyde + L-Glutamate (R02283, EC 2.6.1.11). Catalysed by acetylornithine/N-succinyldiaminopimelate aminotransferase: argD (CCHOA_05325).
5) N-Acetylornithine <=> L-Ornithine. N-Acetylornithine + L-Glutamate <=> L-Ornithine + N-Acetyl-L-glutamate (R02282, EC 2.3.1.35). Catalysed by glutamate N-acetyltransferase / amino-acid N-acetyltransferase: argJ.

Reaction sequence 2
1) Carbamoyl phosphate + L-Ornithine => L-Citrulline. Carbamoyl phosphate + L-Ornithine <=> Orthophosphate + L-Citrulline (R01398, EC 2.1.3.3). Catalysed by ornithine carbamoyltransferase: argF (CCHOA_05330).
2) L-Citrulline + L-Aspartate => N-(L-Arginino)succinate. ATP + L-Citrulline + L-Aspartate <=> AMP + Diphosphate + N-(L-Arginino)succinate (R01954, EC 6.3.4.5). Catalysed by argininosuccinate synthase: argG (CCHOA_05345).
3) N-(L-Arginino)succinate => L-Arginine + Fumarate. N-(L-Arginino)succinate <=> Fumarate + L-Arginine (R01086, EC 4.3.2.1). Catalysed by argininosuccinate lyase: argH (CCHOA_05350).

Reaction sequence 3 (genes listed for only part of it)
1) Ammonia => L-Glutamine. ATP + L-Glutamate + Ammonia <=> ADP + Orthophosphate + L-Glutamine (R00253, EC 6.3.1.2). Catalysed by glutamine synthetase: glnA1 (CCHOA_08035), glnA2 (CCHOA_08060).
2) L-Glutamine => Carbamoyl phosphate. 2 ATP + L-Glutamine + HCO3- + H2O <=> 2 ADP + Orthophosphate + L-Glutamate + Carbamoyl phosphate (R00575, EC 6.3.5.5). Catalysed by carbamoyl-phosphate synthase large subunit: carB (CCHOA_06290); carbamoyl-phosphate synthase small subunit: carA (CCHOA_06295).
3) Carbamoyl phosphate => L-Citrulline. Reaction R01398 (argF), as in step 1 of reaction sequence 2.
4) L-Citrulline => N-(L-Arginino)succinate. Reaction R01954 (argG), as in step 2 of reaction sequence 2.
5) N-(L-Arginino)succinate => L-Arginine. Reaction R01086 (argH), as in step 3 of reaction sequence 2.
6) L-Arginine => CO2 + Ammonia. Reaction R13308. No gene is listed for this step.

Further reactions
* L-Glutamate <=> Ammonia. L-Glutamate + NADP+ + H2O <=> 2-Oxoglutarate + Ammonia + NADPH + H+ (R00248, EC 1.4.1.4). Catalysed by glutamate dehydrogenase (NADP+): gdhA (CCHOA_07600).
* L-Glutamine => Ammonia. L-Glutamine + H2O <=> L-Glutamate + Ammonia (R00256, EC 3.5.1.2, 6.3.5.5). Catalysed by carbamoyl-phosphate synthase large subunit: carB; carbamoyl-phosphate synthase small subunit: carA; phosphoribosylformylglycinamidine synthase subunit PurQ / glutaminase: purQ (CCHOA_01910).
* 2-Oxoglutarate => L-Glutamate. L-Alanine + 2-Oxoglutarate <=> Pyruvate + L-Glutamate (R00258, EC 2.6.1.2). Catalysed by alanine-synthesizing transaminase: alaA (CCHOA_00970).

The pathway described above: Arginine biosynthesis - Corynebacterium choanae
KEGG pathway ccho00220
Class: Metabolism > Amino acid metabolism

Modules complete in this genome
* Ornithine biosynthesis, glutamate => ornithine (M00028)
* Arginine biosynthesis, ornithine => arginine (M00844)
